Porphyrin metabolism - Legionella fallonii
KEGG pathway lfa00860
Organism: Legionella fallonii (Prokaryotes > Bacteria > other Gammaproteobacteria > Legionella)
Projected from a reference pathway through KEGG orthologs, so not all of it need apply to this organism.
Class: Metabolism > Metabolism of cofactors and vitamins

Porphyrins are a group of chemical compounds with the backbone ring structure consisting of four linked pyrrole units. Metal complexes of porphyrins, as well as those of corrinoids with the one-carbon shorter ring structure, play important biological roles. They include iron-containing heme, magnesium-containing chlorophyll, nickel-containing coenzyme F430 and cobalt-containing cobamide (such as vitamin B12 coenzyme) as shown in this map.

## Heme biosynthesis, plants and bacteria, glutamate => heme (module M00121, complete in this genome)
1. L-Glutamate => L-Glutamyl-tRNA(Glu). tRNA(Glu) + L-Glutamate + ATP <=> L-Glutamyl-tRNA(Glu) + Diphosphate + AMP (R05578, EC 6.1.1.17). Catalysed by glutamyl-tRNA synthetase: gltX (LFA_0736).
2. L-Glutamyl-tRNA(Glu) => (S)-4-Amino-5-oxopentanoate. L-Glutamyl-tRNA(Glu) + NADPH + H+ <=> (S)-4-Amino-5-oxopentanoate + tRNA(Glu) + NADP+ (R04109, EC 1.2.1.70). Catalysed by glutamyl-tRNA reductase: hemA (LFA_2344).
3. (S)-4-Amino-5-oxopentanoate => 5-Aminolevulinate. 5-Aminolevulinate <=> (S)-4-Amino-5-oxopentanoate (R02272, EC 5.4.3.8). Catalysed by glutamate-1-semialdehyde 2,1-aminomutase: hemL (LFA_1594).
4. 5-Aminolevulinate => Porphobilinogen. 2 5-Aminolevulinate <=> Porphobilinogen + 2 H2O (R00036, EC 4.2.1.24). Catalysed by porphobilinogen synthase: hemB (LFA_1950).
5. Porphobilinogen => Hydroxymethylbilane. 4 Porphobilinogen + H2O <=> Hydroxymethylbilane + 4 Ammonia (R00084, EC 2.5.1.61). Catalysed by hydroxymethylbilane synthase: hemC (LFA_0324).
6. Hydroxymethylbilane => Uroporphyrinogen III. Hydroxymethylbilane <=> Uroporphyrinogen III + H2O (R03165, EC 4.2.1.75). Catalysed by uroporphyrinogen-III synthase: LFA_0323.
7. Uroporphyrinogen III => Coproporphyrinogen III. Uroporphyrinogen III <=> Coproporphyrinogen III + 4 CO2 (R03197, EC 4.1.1.37). Catalysed by uroporphyrinogen decarboxylase: hemE (LFA_2231).
8. Coproporphyrinogen III => Protoporphyrinogen IX. Coproporphyrinogen III + Oxygen <=> Protoporphyrinogen IX + 2 CO2 + 2 H2O (R03220, EC 1.3.3.3). Catalysed by coproporphyrinogen III oxidase: hemF (LFA_1172), hemF (LFA_3016).
9. Protoporphyrinogen IX => Protoporphyrin. Protoporphyrinogen IX + 3 Acceptor <=> Protoporphyrin + 3 Reduced acceptor (R12605, EC 1.3.99.-). Catalysed by protoporphyrinogen IX oxidase: LFA_1596.
10. Protoporphyrin => Heme. Protoporphyrin + Fe2+ <=> Heme + 2 H+ (R00310, EC 4.98.1.1). Catalysed by protoporphyrin/coproporphyrin ferrochelatase: hemH (LFA_2686).

## Further reactions
Uroporphyrinogen III => Precorrin 2. 2 S-Adenosyl-L-methionine + Uroporphyrinogen III <=> 2 S-Adenosyl-L-homocysteine + Precorrin 2 (R03194, EC 2.1.1.107). Catalysed by uroporphyrin-III C-methyltransferase: hemX (LFA_0322).
Coproporphyrin III => Fe-coproporphyrin III. Fe-coproporphyrin III + 2 H+ <=> Coproporphyrin III + Fe2+ (R11329, EC 4.99.1.9). Catalysed by protoporphyrin/coproporphyrin ferrochelatase: hemH.
Uroporphyrinogen I => Coproporphyrinogen I. Uroporphyrinogen I <=> Coproporphyrinogen I + 4 CO2 (R04972, EC 4.1.1.37). Catalysed by uroporphyrinogen decarboxylase: hemE.
Heme => Heme O. Heme + H2O + trans,trans-Farnesyl diphosphate <=> Heme O + Diphosphate (R07411, EC 2.5.1.141). Catalysed by heme o synthase: cyoE (LFA_2703).
Heme O => Heme A. Heme O + H2O + 2 Acceptor <=> Heme A + 2 Reduced acceptor (R07412, EC 1.17.99.9). Catalysed by heme a synthase: LFA_2704.
Heme => Biliverdin + Fe2+. Heme + 6 Reduced ferredoxin + 3 Oxygen + 6 H+ <=> Biliverdin + Fe2+ + CO + 6 Oxidized ferredoxin + 3 H2O (R11579, EC 1.14.15.20). Catalysed by heme oxygenase (biliverdin-producing, ferredoxin): LFA_0258.

## Modules complete in this genome
Heme biosynthesis, plants and bacteria, glutamate => heme (M00121)
